A KEGG organism pathway
Organism: Aminobacter sp. MSH1 (Prokaryotes > Bacteria > Alphaproteobacteria > Aminobacter)
Projected from a reference pathway through KEGG orthologs, so not all of it need apply to this organism.

## Reaction sequence 1
1. Pantothenate => D-4'-Phosphopantothenate. ATP + Pantothenate <=> ADP + D-4'-Phosphopantothenate (R03018, EC 2.7.1.33). Catalysed by type I pantothenate kinase: coaA_2 (CO731_00906).
2. D-4'-Phosphopantothenate => (R)-4'-Phosphopantothenoyl-L-cysteine. CTP + D-4'-Phosphopantothenate + L-Cysteine <=> CMP + Diphosphate + (R)-4'-Phosphopantothenoyl-L-cysteine (R04231, EC 6.3.2.5). Catalysed by phosphopantothenoylcysteine decarboxylase / phosphopantothenate---cysteine ligase: coaBC (CO731_00123).
3. (R)-4'-Phosphopantothenoyl-L-cysteine => Pantetheine 4'-phosphate. (R)-4'-Phosphopantothenoyl-L-cysteine <=> Pantetheine 4'-phosphate + CO2 (R03269, EC 4.1.1.36). Catalysed by phosphopantothenoylcysteine decarboxylase / phosphopantothenate---cysteine ligase: coaBC.
4. Pantetheine 4'-phosphate <=> Dephospho-CoA. ATP + Pantetheine 4'-phosphate <=> Diphosphate + Dephospho-CoA (R03035, EC 2.7.7.3). Catalysed by pantetheine-phosphate adenylyltransferase: coaD (CO731_03425).
5. Dephospho-CoA => CoA. ATP + Dephospho-CoA <=> ADP + CoA (R00130, EC 2.7.1.24). Catalysed by dephospho-CoA kinase: coaE (CO731_00926).

## Reaction sequence 2
1. Uracil <=> 5,6-Dihydrouracil. 5,6-Dihydrouracil + NAD+ <=> Uracil + NADH + H+ (R00977, EC 1.3.1.1). Catalysed by dihydropyrimidine dehydrogenase (NAD+) subunit PreT: preT (CO731_02730); dihydropyrimidine dehydrogenase (NAD+) subunit PreA: preA (CO731_02731).
2. 5,6-Dihydrouracil => 3-Ureidopropionate. 5,6-Dihydrouracil + H2O <=> 3-Ureidopropionate (R02269, EC 3.5.2.2). Catalysed by dihydropyrimidinase: dht (CO731_02739).
3. 3-Ureidopropionate => beta-Alanine. 3-Ureidopropionate + H2O <=> beta-Alanine + CO2 + Ammonia (R00905, EC 3.5.1.6). Catalysed by beta-ureidopropionase / N-carbamoyl-L-amino-acid hydrolase: amaB_1 (CO731_02738), amaB_2 (CO731_05545).
4. New starting compound: Thymine => (R)-5,6-Dihydrothymine. (R)-5,6-Dihydrothymine + NAD+ <=> Thymine + NADH + H+ (R11026, EC 1.3.1.1). Catalysed by dihydropyrimidine dehydrogenase (NAD+) subunit PreT: preT; dihydropyrimidine dehydrogenase (NAD+) subunit PreA: preA.
5. (R)-5,6-Dihydrothymine => (R)-3-Ureidoisobutyrate. (R)-5,6-Dihydrothymine + H2O <=> (R)-3-Ureidoisobutyrate (R03055, EC 3.5.2.2). Catalysed by dihydropyrimidinase: dht.
6. (R)-3-Ureidoisobutyrate => (R)-3-Amino-2-methylpropanoate. (R)-3-Ureidoisobutyrate + H2O <=> (R)-3-Amino-2-methylpropanoate + CO2 + Ammonia (R04666, EC 3.5.1.6). Catalysed by beta-ureidopropionase / N-carbamoyl-L-amino-acid hydrolase: amaB_1, amaB_2.

## Reaction sequence 3 (genes listed for only part of it)
1. L-Valine <=> 3-Methyl-2-oxobutanoic acid. L-Valine + 2-Oxoglutarate <=> 3-Methyl-2-oxobutanoic acid + L-Glutamate (R01214, EC 2.6.1.42). Catalysed by branched-chain amino acid aminotransferase: ilvE_3 (CO731_02441), ilvE_1 (CO731_01959), ilvE_4 (CO731_04432).
2. 3-Methyl-2-oxobutanoic acid => 2-Dehydropantoate. 5,10-Methylenetetrahydrofolate + 3-Methyl-2-oxobutanoic acid + H2O <=> Tetrahydrofolate + 2-Dehydropantoate (R01226, EC 2.1.2.11). Catalysed by 3-methyl-2-oxobutanoate hydroxymethyltransferase: panB_2 (CO731_02258), panB_1 (CO731_01986), panB_3 (CO731_03790).
3. 2-Dehydropantoate <=> (R)-Pantoate. Reaction R02472. No gene is listed for this step.
4. New starting compound: L-Aspartate => beta-Alanine. L-Aspartate <=> beta-Alanine + CO2 (R00489, EC 4.1.1.11). Catalysed by aspartate 1-decarboxylase: panD2 (CO731_03908).
5. (R)-Pantoate + beta-Alanine => Pantothenate. ATP + (R)-Pantoate + beta-Alanine <=> AMP + Diphosphate + Pantothenate (R02473, EC 6.3.2.1). Catalysed by pantoate--beta-alanine ligase: panC (CO731_03791).

## Further reactions
3-Aminopropanal => beta-Alanine. 3-Aminopropanal + NAD+ + H2O <=> beta-Alanine + NADH + H+ (R00904, EC 1.2.1.3). Catalysed by aldehyde dehydrogenase (NAD+): aldA (CO731_00458), betB_1 (CO731_01161), betB_3 (CO731_05188), ald_1 (CO731_02001).
Pantetheine 4'-phosphate <=> Dephospho-CoA. Dephospho-CoA + H2O <=> Pantetheine 4'-phosphate + AMP (R03036, EC 3.6.1.9). Catalysed by nucleoside triphosphate diphosphatase: mazG (CO731_03398).
CoA + Apo-[acyl-carrier protein] => Acyl-carrier protein + Adenosine 3',5'-bisphosphate. CoA + Apo-[acyl-carrier protein] <=> Adenosine 3',5'-bisphosphate + Acyl-carrier protein (R01625, EC 2.7.8.7). Catalysed by holo-[acyl-carrier protein] synthase: acpS (CO731_04301).
Pyruvate => (S)-2-Acetolactate. (S)-2-Acetolactate + CO2 <=> 2 Pyruvate (R00226, EC 2.2.1.6). Catalysed by acetolactate synthase I/II/III large subunit: ilvG (CO731_02747), ilvI (CO731_02854), aruI (CO731_00775); acetolactate synthase I/III small subunit: ilvH (CO731_02855).
(S)-2-Acetolactate => (R)-2,3-Dihydroxy-3-methylbutanoate. (R)-2,3-Dihydroxy-3-methylbutanoate + NADP+ <=> (S)-2-Acetolactate + NADPH + H+ (R04439, EC 1.1.1.86). Catalysed by ketol-acid reductoisomerase: ilvC (CO731_02871).
(R)-2,3-Dihydroxy-3-methylbutanoate => 3-Methyl-2-oxobutanoic acid. (R)-2,3-Dihydroxy-3-methylbutanoate <=> 3-Methyl-2-oxobutanoic acid + H2O (R04441, EC 4.2.1.9). Catalysed by dihydroxy-acid dehydratase: ilvD (CO731_00549).
Pantetheine => Pantetheine 4'-phosphate. ATP + Pantetheine <=> ADP + Pantetheine 4'-phosphate (R02971, EC 2.7.1.33). Catalysed by type I pantothenate kinase: coaA_2.
N-((R)-Pantothenoyl)-L-cysteine => (R)-4'-Phosphopantothenoyl-L-cysteine. ATP + N-((R)-Pantothenoyl)-L-cysteine <=> ADP + (R)-4'-Phosphopantothenoyl-L-cysteine (R04391, EC 2.7.1.33). Catalysed by type I pantothenate kinase: coaA_2.

## Compounds on the reference map, across all species
CoA; Pyruvate; L-Aspartate; Adenosine 3',5'-bisphosphate; L-Cysteine; beta-Alanine; Uracil; 3-Methyl-2-oxobutanoic acid; L-Valine; Acyl-carrier protein; 5,6-Dihydrouracil; (R)-Pantoate; Spermine; Pantetheine; Pantothenate; Dephospho-CoA; 2-Dehydropantoate; (R)-4-Dehydropantoate; (R)-3,3-Dimethylmalate; Pantetheine 4'-phosphate; 3-Ureidopropionate; D-4'-Phosphopantothenate; Apo-[acyl-carrier protein]; N-((R)-Pantothenoyl)-L-cysteine; (R)-2,3-Dihydroxy-3-methylbutanoate; (R)-4'-Phosphopantothenoyl-L-cysteine; 3-Aminopropanal; Pantothenol; (S)-2-Acetolactate; (R)-4-Phosphopantoate

This pathway is Pantothenate and CoA biosynthesis - Aminobacter sp. MSH1.
KEGG pathway amih00770
Class: Metabolism > Metabolism of cofactors and vitamins

## Modules complete in this genome
Valine/isoleucine biosynthesis, pyruvate => valine / 2-oxobutanoate => isoleucine (M00019)
Pyrimidine degradation, uracil => beta-alanine, thymine => 3-aminoisobutanoate (M00046)
Coenzyme A biosynthesis, pantothenate => CoA (M00120)

## Related pathways
Glycolysis / Gluconeogenesis; Pyrimidine metabolism; Alanine, aspartate and glutamate metabolism; Cysteine and methionine metabolism; Arginine and proline metabolism; beta-Alanine metabolism; Propanoate metabolism
